One subsystem of EMBL GEMs Roseomonas gilardii U14 5, a genome-scale metabolic model of Roseomonas gilardii U14 5: 6 reactions and 7 genes.
The model file names no subsystems; reactions are grouped by the subsystem or pathway that their identifiers have in BiGG, VMH, KEGG or MetaCyc, so a group may be only a fragment of its pathway.

reaction | equation | compartment | EC | gene rule | PMID
Isocitrate lyase | Isocitrate => Glyoxylate + Succinate | cytosol | 4.1.3.1 | WP_075799775.1 | -
Malate synthase | Acetyl-CoA + Glyoxylate + H2O => Coenzyme A + H+ + L-Malate | cytosol | 2.3.3.9 | WP_075797673.1 | -
Malic enzyme (NADP) | L-Malate + Nicotinamide adenine dinucleotide phosphate => CO2 + Nicotinamide adenine dinucleotide phosphate - reduced + Pyruvate | cytosol | 1.1.1.40 | WP_075797586.1 or WP_083670842.1 | -
Inorganic diphosphatase | H2O + Diphosphate => H+ + 2 Phosphate | cytosol | 3.6.1.1 | WP_075798167.1 or WP_075798792.1 | -
Inorganic triphosphatase | H2O + Inorganic triphosphate => H+ + Phosphate + Diphosphate | cytosol | 3.6.1.25 | WP_075798167.1 | -
Phosphoenolpyruvate carboxykinase | ATP + Oxaloacetate => ADP + CO2 + Phosphoenolpyruvate | cytosol | 4.1.1.49 | WP_083670234.1 | -

Subsystem: Anaplerotic Reactions